# D-Amino acid metabolism - Staphylococcus arlettae
KEGG pathway sarl00470
Organism: Staphylococcus arlettae (Prokaryotes > Bacteria > Bacilli > Staphylococcus)
The steps and any description are KEGG's general ones. This genome's genes are matched to them by orthology.
Class: Metabolism > Metabolism of other amino acids

Reactions
D-Ornithine <=> 5-Amino-2-oxopentanoic acid. D-Ornithine + 2-Oxo acid <=> 5-Amino-2-oxopentanoic acid + D-Amino acid (R02459, EC 2.6.1.21). Catalysed by D-alanine transaminase: dat (SAP2_10910).
D-Arginine <=> 5-Guanidino-2-oxopentanoate. D-Arginine + 2-Oxo acid <=> 5-Guanidino-2-oxopentanoate + D-Amino acid (R02924, EC 2.6.1.21). Catalysed by D-alanine transaminase: dat.
L-Alanine <=> D-Alanine (R00401, EC 5.1.1.1). Catalysed by alanine racemase: alr1 (SAP2_08730), SAP2_14370.
D-Alanine <=> Pyruvate. D-Alanine + 2-Oxoglutarate <=> Pyruvate + D-Glutamate (R01148, EC 2.6.1.21). Catalysed by D-alanine transaminase: dat.
D-Alanine => D-Alanyl-D-alanine. ATP + 2 D-Alanine <=> ADP + Orthophosphate + D-Alanyl-D-alanine (R01150, EC 6.3.2.4). Catalysed by D-alanine-D-alanine ligase: ddl (SAP2_08660).
D-Alanine <=> Pyruvate. D-Amino acid + Pyruvate <=> 2-Oxo acid + D-Alanine (R01344, EC 2.6.1.21). Catalysed by D-alanine transaminase: dat.
D-Alanine => O-D-Alanyl-poly(ribitol phosphate). ATP + D-Alanine + Poly(ribitol phosphate) <=> AMP + Diphosphate + O-D-Alanyl-poly(ribitol phosphate) (R02718, EC 6.1.1.13). Catalysed by D-alanine--poly(phosphoribitol) ligase subunit 1: dltA (SAP2_18810); D-alanine--poly(phosphoribitol) ligase subunit 2: dltC (SAP2_18790).
D-Glutamine => D-Glutamate. D-Glutamine + H2O <=> D-Glutamate + Ammonia (R01579, EC 3.5.1.2). Catalysed by phosphoribosylformylglycinamidine synthase subunit PurQ / glutaminase: purQ (SAP2_17550).
D-Glutamate => UDP-N-acetylmuramoyl-L-alanyl-D-glutamate. ATP + UDP-N-acetylmuramoyl-L-alanine + D-Glutamate <=> ADP + Orthophosphate + UDP-N-acetylmuramoyl-L-alanyl-D-glutamate (R02783, EC 6.3.2.9). Catalysed by UDP-N-acetylmuramoylalanine--D-glutamate ligase: murD (SAP2_16630).
L-Glutamate <=> D-Glutamate (R00260, EC 5.1.1.3). Catalysed by glutamate racemase: murI (SAP2_16780).
D-Serine <=> Pyruvate. D-Serine <=> Pyruvate + Ammonia (R00221, EC 4.3.1.18). Catalysed by D-serine dehydratase: SAP2_05320.
L-Ornithine <=> D-Ornithine (R00672, EC 5.1.1.12). Catalysed by ornithine racemase: SAP2_07770.
D-Phenylalanine <=> Phenylpyruvate. D-Phenylalanine + 2-Oxoglutarate <=> Phenylpyruvate + D-Glutamate (R01582, EC 2.6.1.21). Catalysed by D-alanine transaminase: dat.
meso-2,6-Diaminoheptanedioate => L-Lysine. meso-2,6-Diaminoheptanedioate <=> L-Lysine + CO2 (R00451, EC 4.1.1.20). Catalysed by diaminopimelate decarboxylase: lysA (SAP2_14360).
D-Lysine => 6-Amino-2-oxohexanoate. D-Lysine + 2-Oxo acid <=> 6-Amino-2-oxohexanoate + D-Amino acid (R02851, EC 2.6.1.21). Catalysed by D-alanine transaminase: dat.
